(R)-pantothenate biosynthesis in [Enterobacter] lignolyticus SCF1

Class: Cofactor biosynthesis. Proteins placed by automatic annotation (unreviewed entries).

Sub-pathway: (R)-pantoate from 3-methyl-2-oxobutanoate
Step 1 of 2: 3-methyl-2-oxobutanoate hydroxymethyltransferase (EC 2.1.2.11). Genes: panB (Entcl_3593, E3G937)
  (6R)-5,10-methylene-5,6,7,8-tetrahydrofolate + 3-methyl-2-oxobutanoate + H2O = 2-dehydropantoate + (6S)-5,6,7,8-tetrahydrofolate [RHEA:11824]
Step 2 of 2: 2-dehydropantoate 2-reductase (EC 1.1.1.169). Genes: Entcl_3388 (E3G6Y8)
  (R)-pantoate + NADP(+) = 2-dehydropantoate + NADPH + H(+) [RHEA:16233]

Sub-pathway: beta-alanine from L-aspartate
Step 1 of 1: aspartate 1-decarboxylase (EC 4.1.1.11). Genes: panD (Entcl_3595, E3G939)
  L-aspartate + H(+) = beta-alanine + CO2 [RHEA:19497]

Sub-pathway: (R)-pantothenate from (R)-pantoate and beta-alanine
Step 1 of 1: pantoate--beta-alanine ligase (AMP-forming) (EC 6.3.2.1). Genes: panC (Entcl_3594, E3G938)
  (R)-pantoate + beta-alanine + ATP = (R)-pantothenate + AMP + diphosphate + H(+) [RHEA:10912]
